A KEGG organism pathway
Organism: Brucella vulpis (Prokaryotes > Bacteria > Alphaproteobacteria > Brucella)
Derived from the reference map by orthology, which does not show that the pathway is active here.

Interactions and regulation (reference wiring, genes placed by orthology):
- BF3285c1_1717 [iscS] activates BF3285c1_1868 [TST].
- BF3285c1_1717 [iscS] activates sirA.
- moaD binds moeB.
- moaD activates moaE.
- BF3285c1_1717 [iscS] activates moeB.

Genes:
- BF3285c1_1717: cysteine desulfurase, putative [K04487; EC 2.8.1.7]
- BF3285c1_1868: rhodanese family protein [K01011; EC 2.8.1.1, 2.8.1.2]
- sirA (BF3285c1_0722): SirA transcriptional regulator [K04085; EC 2.8.1.-]
- mnmA (BF3285c1_1373): tRNA-specific 2-thiouridylase MnmA [K00566; EC 2.8.1.13]
- moaE (BF3285c1_1494): molybdopterin converting factor, subunit 2 [K03635; EC 2.8.1.12]
- moaA (BF3285c1_1746): molybdenum cofactor biosynthesis protein A [K03639; EC 4.1.99.22]
- moaD (BF3285c1_1495): molybdopterin converting factor, subunit 1 [K03636]
- moeB (BF3285c1_0877): molybdopterin biosynthesis protein MoeB [K21029; EC 2.7.7.80]
- moaC (BF3285c1_1955): molybdenum cofactor biosynthesis protein MoaC [K03637; EC 4.6.1.17]
- mogA (BF3285c2_0047): molybdenum cofactor biosynthesis protein MogA [K03831; EC 2.7.7.75]
- thiS (BF3285c1_0470): thiamine biosynthesis protein ThiS [K03154]

Name of this pathway: Sulfur relay system - Brucella vulpis
KEGG pathway bvl04122
Class: Genetic Information Processing > Folding, sorting and degradation
